MapMan bin: Protein homeostasis > autophagy > phagophore expansion > ATG8-binding cargo receptor activities > cargo receptor protein (PUX7/8/9/13)
Species: Oryza alta
Database: MapMan bin assignment (PLAZA 5.0)
Identifier: 19.3.3.1.4
Parent bin: Protein homeostasis > autophagy > phagophore expansion > ATG8-binding cargo receptor activities

Genes assigned to this bin (6):
- GWHGAZTO046030
- GWHGAZTO096216
- GWHGAZTO052365
- GWHGAZTO049639
- GWHGAZTO098763
- GWHGAZTO032043
